L-arginine biosynthesis in Mangrovihabitans endophyticus

Class: Amino-acid biosynthesis. Proteins placed by automatic annotation (unreviewed entries).

Sub-pathway: N(2)-acetyl-L-ornithine from L-glutamate
Step 1 of 4: amino-acid N-acetyltransferase (EC 2.3.1.1); glutamate N-acetyltransferase (EC 2.3.1.35). Genes: argJ (GCM10012284_49680, A0A8J3C4K8)
  L-glutamate + acetyl-CoA = N-acetyl-L-glutamate + CoA + H(+) [RHEA:24292]
  N(2)-acetyl-L-ornithine + L-glutamate = N-acetyl-L-glutamate + L-ornithine [RHEA:15349]
Step 2 of 4: acetylglutamate kinase (EC 2.7.2.8). Genes: argB (GCM10012284_49670, A0A8J3C2F2)
  N-acetyl-L-glutamate + ATP = N-acetyl-L-glutamyl 5-phosphate + ADP [RHEA:14629]
Step 3 of 4: N-acetyl-gamma-glutamyl-phosphate reductase (EC 1.2.1.38). Genes: argC (GCM10012284_49690, A0A8J3C4R2)
  N-acetyl-L-glutamate 5-semialdehyde + phosphate + NADP(+) = N-acetyl-L-glutamyl 5-phosphate + NADPH + H(+) [RHEA:21588]
Step 4 of 4: acetylornithine transaminase (EC 2.6.1.11). Genes: argD (GCM10012284_49660, A0A8J3C2R0)
  N(2)-acetyl-L-ornithine + 2-oxoglutarate = N-acetyl-L-glutamate 5-semialdehyde + L-glutamate [RHEA:18049]

Sub-pathway: carbamoyl phosphate from bicarbonate
Step 1 of 1: carbamoyl-phosphate synthase (glutamine-hydrolyzing) (EC 6.3.5.5). Genes: carA (GCM10012284_55150, A0A8J3FSA9)
  hydrogencarbonate + L-glutamine + 2 ATP + H2O = carbamoyl phosphate + L-glutamate + 2 ADP + phosphate + 2 H(+) [RHEA:18633]
  L-glutamine + H2O = L-glutamate + NH4(+) [RHEA:15889]
Step 1 of 1: carbamoyl-phosphate synthase (glutamine-hydrolyzing) (EC 6.3.5.5); carbamoyl-phosphate synthase (ammonia) (EC 6.3.4.16). Genes: carB (GCM10012284_55140, A0A8J3FR75)
  hydrogencarbonate + L-glutamine + 2 ATP + H2O = carbamoyl phosphate + L-glutamate + 2 ADP + phosphate + 2 H(+) [RHEA:18633]
  hydrogencarbonate + NH4(+) + 2 ATP = carbamoyl phosphate + 2 ADP + phosphate + 2 H(+) [RHEA:18029]

Sub-pathway: L-arginine from L-ornithine and carbamoyl phosphate
Step 3 of 3: argininosuccinate lyase (EC 4.3.2.1). Genes: argH (GCM10012284_49600, A0A8J3FRR0)
  2-(N(omega)-L-arginino)succinate = fumarate + L-arginine [RHEA:24020]

Not placed at a step:
Other members. Genes: argR (GCM10012284_49640, A0A8J3C2H8), argG (GCM10012284_49620, A0A8J3C3C0)
